# Cell cycle organisation > cytokinesis > preprophase microtubule organization > microtubule-based motor protein (Kinesin-14)

Organism: Trifolium pratense
Source: MapMan bin assignment (PLAZA 5.0)

Genes assigned to this bin (4):
TPR.G36732, TPR.G32663, TPR.G25906, TPR.G13913

Identifier: 13.4.1.6
Parent bin: Cell cycle organisation > cytokinesis > preprophase microtubule organization
